Phosphatidylethanolamine biosynthesis in Pseudonocardia bannensis

Class: Phospholipid metabolism. Proteins placed by automatic annotation (unreviewed entries).

Sub-pathway: phosphatidylethanolamine from CDP-diacylglycerol
Step 2 of 2: phosphatidylserine decarboxylase (EC 4.1.1.65). Genes: psd (HF519_26650, A0A848DRF3)
  a 1,2-diacyl-sn-glycero-3-phospho-L-serine + H(+) = a 1,2-diacyl-sn-glycero-3-phosphoethanolamine + CO2 [RHEA:20828]
